# Metabolism of xenobiotics by cytochrome P450 - Agrilus planipennis (emerald ash borer)
KEGG pathway apln00980
Organism: Agrilus planipennis (emerald ash borer) (Eukaryotes > Animals > Insects > Coleoptera)
Genes are placed on KEGG's reference pathway by orthology. The organism may not use every step.
Class: Metabolism > Xenobiotics biodegradation and metabolism

Reactions
* (1R,2S)-Naphthalene 1,2-oxide => (1R)-Hydroxy-(2R)-glutathionyl-1,2-dihydronaphthalene. (1R,2S)-Naphthalene 1,2-oxide + Glutathione <=> (1R)-Hydroxy-(2R)-glutathionyl-1,2-dihydronaphthalene (R07002, EC 2.5.1.18). Catalysed by glutathione S-transferase: 108742618, 112905556, 108743980, 108735682, gfzf (108734685), 108739323, Mgstl (108742575), GstE8 (108742619), 108742624, 108742625, 108742627, 108743191, 108732753, 108743348; prostaglandin-H2 D-isomerase / glutathione transferase: 108743270, GstS1 (108743271), 108743278, 108744747.
* 1,2-Dihydronaphthalene-1,2-diol => Naphthalene-1,2-diol. 1,2-Dihydronaphthalene-1,2-diol + NADP+ <=> Naphthalene-1,2-diol + NADPH + H+ (R07015, EC 1.3.1.20). Catalysed by dihydrodiol dehydrogenase / D-xylose 1-dehydrogenase (NADP): 108742036, 108733592.
* (1S,2R)-Naphthalene 1,2-oxide => (1R)-Glutathionyl-(2R)-hydroxy-1,2-dihydronaphthalene. (1S,2R)-Naphthalene 1,2-oxide + Glutathione <=> (1R)-Glutathionyl-(2R)-hydroxy-1,2-dihydronaphthalene (R07003, EC 2.5.1.18). Catalysed by glutathione S-transferase: 108742618, 112905556, 108743980, 108735682, gfzf, 108739323, Mgstl, GstE8, 108742624, 108742625, 108742627, 108743191, 108732753, 108743348; prostaglandin-H2 D-isomerase / glutathione transferase: 108743270, GstS1, 108743278, 108744747.
* (1S,2R)-Naphthalene 1,2-oxide => (1S)-Hydroxy-(2S)-glutathionyl-1,2-dihydronaphthalene. (1S,2R)-Naphthalene 1,2-oxide + Glutathione <=> (1S)-Hydroxy-(2S)-glutathionyl-1,2-dihydronaphthalene (R07004, EC 2.5.1.18). Catalysed by glutathione S-transferase: 108742618, 112905556, 108743980, 108735682, gfzf, 108739323, Mgstl, GstE8, 108742624, 108742625, 108742627, 108743191, 108732753, 108743348; prostaglandin-H2 D-isomerase / glutathione transferase: 108743270, GstS1, 108743278, 108744747.
* 1-Nitronaphthalene-7,8-oxide => 1-Nitro-7-hydroxy-8-glutathionyl-7,8-dihydronaphthalene. 1-Nitronaphthalene-7,8-oxide + Glutathione <=> 1-Nitro-7-hydroxy-8-glutathionyl-7,8-dihydronaphthalene (R07023, EC 2.5.1.18). Catalysed by glutathione S-transferase: 108742618, 112905556, 108743980, 108735682, gfzf, 108739323, Mgstl, GstE8, 108742624, 108742625, 108742627, 108743191, 108732753, 108743348; prostaglandin-H2 D-isomerase / glutathione transferase: 108743270, GstS1, 108743278, 108744747.
* 1-Nitronaphthalene-7,8-oxide => 1-Nitro-7-glutathionyl-8-hydroxy-7,8-dihydronaphthalene. 1-Nitronaphthalene-7,8-oxide + Glutathione <=> 1-Nitro-7-glutathionyl-8-hydroxy-7,8-dihydronaphthalene (R07024, EC 2.5.1.18). Catalysed by glutathione S-transferase: 108742618, 112905556, 108743980, 108735682, gfzf, 108739323, Mgstl, GstE8, 108742624, 108742625, 108742627, 108743191, 108732753, 108743348; prostaglandin-H2 D-isomerase / glutathione transferase: 108743270, GstS1, 108743278, 108744747.
* 1-Nitronaphthalene-5,6-oxide => 1-Nitro-5-hydroxy-6-glutathionyl-5,6-dihydronaphthalene. 1-Nitronaphthalene-5,6-oxide + Glutathione <=> 1-Nitro-5-hydroxy-6-glutathionyl-5,6-dihydronaphthalene (R07025, EC 2.5.1.18). Catalysed by glutathione S-transferase: 108742618, 112905556, 108743980, 108735682, gfzf, 108739323, Mgstl, GstE8, 108742624, 108742625, 108742627, 108743191, 108732753, 108743348; prostaglandin-H2 D-isomerase / glutathione transferase: 108743270, GstS1, 108743278, 108744747.
* 1-Nitronaphthalene-5,6-oxide => 1-Nitro-5-glutathionyl-6-hydroxy-5,6-dihydronaphthalene. 1-Nitronaphthalene-5,6-oxide + Glutathione <=> 1-Nitro-5-glutathionyl-6-hydroxy-5,6-dihydronaphthalene (R07026, EC 2.5.1.18). Catalysed by glutathione S-transferase: 108742618, 112905556, 108743980, 108735682, gfzf, 108739323, Mgstl, GstE8, 108742624, 108742625, 108742627, 108743191, 108732753, 108743348; prostaglandin-H2 D-isomerase / glutathione transferase: 108743270, GstS1, 108743278, 108744747.
* Bromobenzene-3,4-oxide => 3,4-Dihydro-3-hydroxy-4-S-glutathionyl bromobenzene. Bromobenzene-3,4-oxide + Glutathione <=> 3,4-Dihydro-3-hydroxy-4-S-glutathionyl bromobenzene (R07069, EC 2.5.1.18). Catalysed by glutathione S-transferase: 108742618, 112905556, 108743980, 108735682, gfzf, 108739323, Mgstl, GstE8, 108742624, 108742625, 108742627, 108743191, 108732753, 108743348; prostaglandin-H2 D-isomerase / glutathione transferase: 108743270, GstS1, 108743278, 108744747.
* Bromobenzene-2,3-oxide => 2,3-Dihydro-2-S-glutathionyl-3-hydroxy bromobenzene. Bromobenzene-2,3-oxide + Glutathione <=> 2,3-Dihydro-2-S-glutathionyl-3-hydroxy bromobenzene (R07070, EC 2.5.1.18). Catalysed by glutathione S-transferase: 108742618, 112905556, 108743980, 108735682, gfzf, 108739323, Mgstl, GstE8, 108742624, 108742625, 108742627, 108743191, 108732753, 108743348; prostaglandin-H2 D-isomerase / glutathione transferase: 108743270, GstS1, 108743278, 108744747.
* Benzo[a]pyrene-7,8-dihydrodiol => 7,8-Dihydro-7-hydroxy-8-S-glutathionyl-benzo[a]pyrene. Benzo[a]pyrene-7,8-dihydrodiol + Glutathione <=> 7,8-Dihydro-7-hydroxy-8-S-glutathionyl-benzo[a]pyrene + H2O (R07084, EC 2.5.1.18). Catalysed by glutathione S-transferase: 108742618, 112905556, 108743980, 108735682, gfzf, 108739323, Mgstl, GstE8, 108742624, 108742625, 108742627, 108743191, 108732753, 108743348; prostaglandin-H2 D-isomerase / glutathione transferase: 108743270, GstS1, 108743278, 108744747.
* Benzo[a]pyrene-4,5-oxide => 4,5-Dihydro-4-hydroxy-5-S-glutathionyl-benzo[a]pyrene. Benzo[a]pyrene-4,5-oxide + Glutathione <=> 4,5-Dihydro-4-hydroxy-5-S-glutathionyl-benzo[a]pyrene (R07083, EC 2.5.1.18). Catalysed by glutathione S-transferase: 108742618, 112905556, 108743980, 108735682, gfzf, 108739323, Mgstl, GstE8, 108742624, 108742625, 108742627, 108743191, 108732753, 108743348; prostaglandin-H2 D-isomerase / glutathione transferase: 108743270, GstS1, 108743278, 108744747.
* 2,2-Dichloroacetaldehyde => S-(2,2-Dichloro-1-hydroxy)ethyl glutathione. 2,2-Dichloroacetaldehyde + Glutathione <=> S-(2,2-Dichloro-1-hydroxy)ethyl glutathione (R07091, EC 2.5.1.18). Catalysed by glutathione S-transferase: 108742618, 112905556, 108743980, 108735682, gfzf, 108739323, Mgstl, GstE8, 108742624, 108742625, 108742627, 108743191, 108732753, 108743348; prostaglandin-H2 D-isomerase / glutathione transferase: 108743270, GstS1, 108743278, 108744747.
* 1,1-Dichloroethylene epoxide => 2-(S-Glutathionyl)acetyl chloride. 1,1-Dichloroethylene epoxide + Glutathione <=> 2-(S-Glutathionyl)acetyl chloride + Hydrochloric acid (R07092, EC 2.5.1.18). Catalysed by glutathione S-transferase: 108742618, 112905556, 108743980, 108735682, gfzf, 108739323, Mgstl, GstE8, 108742624, 108742625, 108742627, 108743191, 108732753, 108743348; prostaglandin-H2 D-isomerase / glutathione transferase: 108743270, GstS1, 108743278, 108744747.
* 2-(S-Glutathionyl)acetyl chloride => 2-(S-Glutathionyl)acetyl glutathione. 2-(S-Glutathionyl)acetyl chloride + Glutathione <=> 2-(S-Glutathionyl)acetyl glutathione + Hydrochloric acid (R07094, EC 2.5.1.18). Catalysed by glutathione S-transferase: 108742618, 112905556, 108743980, 108735682, gfzf, 108739323, Mgstl, GstE8, 108742624, 108742625, 108742627, 108743191, 108732753, 108743348; prostaglandin-H2 D-isomerase / glutathione transferase: 108743270, GstS1, 108743278, 108744747.
* Chloroacetyl chloride => S-(2-Chloroacetyl)glutathione. Chloroacetyl chloride + Glutathione <=> S-(2-Chloroacetyl)glutathione + Hydrochloric acid (R07093, EC 2.5.1.18). Catalysed by glutathione S-transferase: 108742618, 112905556, 108743980, 108735682, gfzf, 108739323, Mgstl, GstE8, 108742624, 108742625, 108742627, 108743191, 108732753, 108743348; prostaglandin-H2 D-isomerase / glutathione transferase: 108743270, GstS1, 108743278, 108744747.
* Chloral hydrate => Trichloroacetate. Chloral hydrate + NAD+ <=> Trichloroacetate + NADH + H+ (R07104, EC 1.2.1.5). Catalysed by aldehyde dehydrogenase (NAD(P)+): 108737710, 108737842.
* Chloral hydrate => Trichloroethanol. Chloral hydrate + NADH + H+ <=> Trichloroethanol + NAD+ + H2O (R07105, EC 1.1.1.1). Catalysed by S-(hydroxymethyl)glutathione dehydrogenase / alcohol dehydrogenase: Fdh (108732299).
* Trichloroethanol <=> Trichloroethanol glucuronide. Trichloroethanol + UDP-glucuronate <=> Trichloroethanol glucuronide + UDP (R07106, EC 2.4.1.17). Catalysed by glucuronosyltransferase: 108744101, 108733258, 112904125, 108736964, 112904642, 108737227, 108739288, 108732967, 108733083, 108733256, 108743865, 108743924, 108744425, 108734544.
* Trichloroethene => S-(1,2-Dichlorovinyl)glutathione. Trichloroethene + Glutathione <=> S-(1,2-Dichlorovinyl)glutathione + Hydrochloric acid (R07100, EC 2.5.1.18). Catalysed by glutathione S-transferase: 108742618, 112905556, 108743980, 108735682, gfzf, 108739323, Mgstl, GstE8, 108742624, 108742625, 108742627, 108743191, 108732753, 108743348; prostaglandin-H2 D-isomerase / glutathione transferase: 108743270, GstS1, 108743278, 108744747.
* 2-Bromoacetaldehyde => S-(Formylmethyl)glutathione. 2-Bromoacetaldehyde + Glutathione <=> S-(Formylmethyl)glutathione + Hydrobromic acid (R07116, EC 2.5.1.18). Catalysed by glutathione S-transferase: 108742618, 112905556, 108743980, 108735682, gfzf, 108739323, Mgstl, GstE8, 108742624, 108742625, 108742627, 108743191, 108732753, 108743348; prostaglandin-H2 D-isomerase / glutathione transferase: 108743270, GstS1, 108743278, 108744747.
* 1,2-Dibromoethane => Glutathione episulfonium ion. 1,2-Dibromoethane + Glutathione + H+ <=> Glutathione episulfonium ion + 2 Hydrobromic acid (R07113, EC 2.5.1.18). Catalysed by glutathione S-transferase: 108742618, 112905556, 108743980, 108735682, gfzf, 108739323, Mgstl, GstE8, 108742624, 108742625, 108742627, 108743191, 108732753, 108743348; prostaglandin-H2 D-isomerase / glutathione transferase: 108743270, GstS1, 108743278, 108744747.
* Aflatoxin B1-exo-8,9-epoxide => Aflatoxin B1exo-8,9-epoxide-GSH. Aflatoxin B1-exo-8,9-epoxide + Glutathione <=> Aflatoxin B1exo-8,9-epoxide-GSH (R09409, EC 2.5.1.18). Catalysed by glutathione S-transferase: 108742618, 112905556, 108743980, 108735682, gfzf, 108739323, Mgstl, GstE8, 108742624, 108742625, 108742627, 108743191, 108732753, 108743348; prostaglandin-H2 D-isomerase / glutathione transferase: 108743270, GstS1, 108743278, 108744747.
* 4-(N-Nitrosomethylamino)-1-(3-pyridyl)-1-butanone => 4-(Methylnitrosamino)-1-(3-pyridyl)-1-butanol. 4-(N-Nitrosomethylamino)-1-(3-pyridyl)-1-butanone + NADPH + H+ <=> 4-(Methylnitrosamino)-1-(3-pyridyl)-1-butanol + NADP+ (R09420, EC 1.1.1.184). Catalysed by carbonyl reductase 1: 112905382, 108738812, 108739399.
* Links 4-(Methylnitrosamino)-1-(3-pyridyl)-1-butanol and 4-(Methylnitrosamino)-1-(3-pyridyl)-1-butanol glucuronide. 4-(Methylnitrosamino)-1-(3-pyridyl)-1-butanol + UDP-glucuronate <=> 4-(Methylnitrosamino)-1-(3-pyridyl)-1-butanol glucuronide + UDP (R09426, EC 2.4.1.17). Catalysed by glucuronosyltransferase: 108744101, 108733258, 112904125, 108736964, 112904642, 108737227, 108739288, 108732967, 108733083, 108733256, 108743865, 108743924, 108744425, 108734544.
* Links 4-(Methylnitrosamino)-1-(3-pyridyl)-1-butanol and NNAL-N-glucuronide. 4-(Methylnitrosamino)-1-(3-pyridyl)-1-butanol + UDP-glucuronate <=> NNAL-N-glucuronide + UDP (R09427, EC 2.4.1.17). Catalysed by glucuronosyltransferase: 108744101, 108733258, 112904125, 108736964, 112904642, 108737227, 108739288, 108732967, 108733083, 108733256, 108743865, 108743924, 108744425, 108734544.
